Organism: Micromonospora polyrhachis. Proteins placed by automatic annotation (unreviewed entries).

Member: pyridoxal 5'-phosphate synthase (glutamine hydrolyzing) (EC 4.3.3.6). Genes: pdxS (FHR38_005336, A0A7W7SVA1)
  aldehydo-D-ribose 5-phosphate + D-glyceraldehyde 3-phosphate + L-glutamine = pyridoxal 5'-phosphate + L-glutamate + phosphate + 3 H2O + H(+) [RHEA:31507]
Member: pyridoxal 5'-phosphate synthase (glutamine hydrolyzing) (EC 4.3.3.6); glutaminase (EC 3.5.1.2). Genes: pdxT (FHR38_005337, A0A7W7SVA6)
  aldehydo-D-ribose 5-phosphate + D-glyceraldehyde 3-phosphate + L-glutamine = pyridoxal 5'-phosphate + L-glutamate + phosphate + 3 H2O + H(+) [RHEA:31507]
  L-glutamine + H2O = L-glutamate + NH4(+) [RHEA:15889]

Pathway: pyridoxal 5'-phosphate biosynthesis (cofactor biosynthesis) in Micromonospora polyrhachis.
